One subsystem of EMBL GEMs Flavobacterium suncheonense GH29 5 DSM 17707, a genome-scale metabolic model of Flavobacterium suncheonense GH29 5 DSM 17707: 9 reactions and 2 genes.
The model file names no subsystems; reactions are grouped by the subsystem or pathway that their identifiers have in BiGG, VMH, KEGG or MetaCyc, so a group may be only a fragment of its pathway.

- ATP + Coenzyme A + 4 H+ + Benzoate -> AMP + Diphosphate + Benzoyl-CoA in the cytosol. Benzoate CoA ligase (EC 6.2.1.25), encoded by WP_026981577.1.
- 4 H+ + Succinyl-CoA + Benzoate <-> Succinate + Benzoyl-CoA in the cytosol. Succinyl:benzoate CoA transferase, encoded by WP_026979590.1.
- Succinyl-CoA + Benzylsuccinate <-> Succinate + Benzylsuccinyl-CoA in the cytosol. Benzylsuccinate CoA-transferase (EC 2.8.3.15), no gene assigned.
- 4-Hydroxybenzoate + Succinyl-CoA <-> Succinate + 4 hydroxybenoyl CoA in the cytosol. Succinyl:4-hydroxybenzoate CoA transferase, encoded by WP_026979590.1.
- 4-Hydroxybenzoate + ATP + Coenzyme A -> AMP + Diphosphate + 4 hydroxybenoyl CoA in the cytosol. 4-hydroxybenzoate--coenzyme A ligase (EC 6.2.1.27), encoded by WP_026981577.1.
- Flavin adenine dinucleotide reduced + E-Phenylitaconyl-CoA -> Flavin adenine dinucleotide oxidized + Benzylsuccinyl-CoA in the cytosol. Benzylsuccinyl-CoA dehydrogenase, no gene assigned.
- Fumarate + Toluene <-> Benzylsuccinate in the cytosol. Benzylsuccinate synthase (EC 4.1.99.11), no gene assigned.
- H2O + E-Phenylitaconyl-CoA <-> (Hydroxymethylphenyl)succinyl-CoA in the cytosol. Phenylitaconyl-CoA hydratase (EC 4.2.1.-), no gene assigned.
- Nicotinamide adenine dinucleotide + (Hydroxymethylphenyl)succinyl-CoA <-> H+ + Nicotinamide adenine dinucleotide - reduced + O-Succinylbenzoyl-CoA in the cytosol. 2-[hydroxy(phenyl)methyl]-succinyl-CoA dehydrogenase, no gene assigned.

Genes: WP_026981577.1, WP_026979590.1

Subsystem: Aromatic Compound degradation